Organism: Listeria kieliensis. Proteins placed by automatic annotation (unreviewed entries).

Sub-pathway: L-valine from pyruvate
Step 4 of 4: branched-chain-amino-acid transaminase (EC 2.6.1.42). Genes: UR08_06340 (A0A3D8TPH4)
  L-leucine + 2-oxoglutarate = 4-methyl-2-oxopentanoate + L-glutamate [RHEA:18321]
  L-valine + 2-oxoglutarate = 3-methyl-2-oxobutanoate + L-glutamate [RHEA:24813]
  L-isoleucine + 2-oxoglutarate = (S)-3-methyl-2-oxopentanoate + L-glutamate [RHEA:24801]

Pathway: L-valine biosynthesis (amino-acid biosynthesis) in Listeria kieliensis.
